Translation factors in Haloquadratum walsbyi C23 DSM 16854 C23

Genome GCF_000237865.1 (Euryarchaeota); 13 of 21 orthologous groups present.

- SUI1, Translation initiation factor 1 (eIF-1/SUI1) (COG0023): HQRW_RS12085 (WP_011572368.1, 98 aa)
- Efp, Translation elongation factor P (EF-P)/translation initiation factor 5A (eIF-5A) (COG0231): HQRW_RS12895 (WP_011572543.1, 124 aa)
- InfA, Translation initiation factor IF-1 (COG0361): HQRW_RS03970 (WP_014555549.1, 94 aa), HQRW_RS13145 (WP_011572593.1, 96 aa)
- FusA, Translation elongation factor EF-G, a GTPase (COG0480): HQRW_RS13090 (WP_014556969.1, 729 aa)
- InfB, Translation initiation factor IF-2, a GTPase (COG0532): HQRW_RS11620 (WP_173362471.1, 601 aa)
- SUI2, Translation initiation factor 2, alpha subunit (eIF-2alpha) (COG1093): HQRW_RS01340 (WP_014555153.1, 266 aa)
- GCD2, Translation initiation factor 2B subunit, eIF-2B alpha/beta/delta family (COG1184): HQRW_RS09165 (WP_011571936.1, 282 aa)
- eRF1, Peptide chain release factor 1 (eRF1) (COG1503): HQRW_RS11355 (WP_014556704.1, 305 aa), HQRW_RS12540 (WP_011572443.1, 416 aa)
- GCD7, Translation initiation factor 2, beta subunit (eIF-2beta)/eIF-5 N-terminal domain (COG1601): HQRW_RS08395 (WP_049891871.1, 86 aa), HQRW_RS09990 (WP_011572069.1, 203 aa), HQRW_RS15085 (WP_077260104.1, 48 aa)
- TIF6, Translation initiation factor 6 (eIF-6) (COG1976): HQRW_RS13270 (WP_014556994.1, 226 aa)
- EFB1, Translation elongation factor EF-1beta (COG2092): HQRW_RS10255 (WP_011572116.1, 88 aa)
- TEF1, Translation elongation factor EF-1alpha (GTPase) (COG5256): HQRW_RS13075 (WP_011572579.1, 421 aa)
- GCD11, Translation initiation factor 2, gamma subunit (eIF-2gamma, GTPase) (COG5257): HQRW_RS01840 (WP_014555230.1, 409 aa)
Not found in this genome: TufA (COG0050), Pth (COG0193), PrfA (COG0216), Tsf (COG0264), InfC (COG0290), PrfB (COG1186), SelB (COG3276), PrfC (COG4108)
